Lipoprotein biosynthesis (N-acyl transfer) in Kluyvera genomosp. 2

Class: Protein modification. Proteins placed by automatic annotation (unreviewed entries).

Member: apolipoprotein N-acyltransferase (EC 2.3.1.269). Genes: lnt (C8256_03790, A0A2T2Y6U4)
  N-terminal S-1,2-diacyl-sn-glyceryl-L-cysteinyl-[lipoprotein] + a glycerophospholipid = N-acyl-S-1,2-diacyl-sn-glyceryl-L-cysteinyl-[lipoprotein] + a 2-acyl-sn-glycero-3-phospholipid + H(+) [RHEA:48228]
